A KEGG organism pathway
Organism: Propionibacterium acidifaciens (Prokaryotes > Bacteria > Actinomycetota > Propionibacterium)
The steps and any description are KEGG's general ones. This genome's genes are matched to them by orthology.

Genes:
- EGX94_02275: amino acid racemase [K01779; EC 5.1.1.13]
- EGX94_03350: amino acid racemase [K01779; EC 5.1.1.13]

Compounds on the reference map, across all species:
L-Serine; Viomycin; Bleomycin B2; Microcystin LR; Gramicidin S; Pristinamycin IA; Mycosubtilin; Tyrocidine; Fengycin; Surfactin; Lichenysin D; Iturin A; Bacillomycin D; Syringomycin; Bacitracin A; Aminomalonyl-[acp]; Colibactin

This pathway is Nonribosomal peptide structures - Propionibacterium acidifaciens.
KEGG pathway pacd01054
Class: Metabolism > Metabolism of terpenoids and polyketides
